One subsystem of KBase model GCF_000027145.1, a genome-scale metabolic model of Listeria seeligeri serovar 1/2b str. SLCC3954: 8 reactions and 5 genes.
The model file names no subsystems; reactions are grouped by the subsystem or pathway that their identifiers have in BiGG, VMH, KEGG or MetaCyc, so a group may be only a fragment of its pathway.

- NADP + 5-Methyltetrahydrofolate <=> NADPH + H+ + 5-10-Methylenetetrahydrofolate in the cytosol. 5-methyltetrahydrofolate:NADP+ oxidoreductase (EC 1.5.1.20), encoded by LSE_RS08175.
- NADP + 5-10-Methylenetetrahydrofolate <=> NADPH + 5-10-Methenyltetrahydrofolate in the cytosol. 5,10-methylenetetrahydrofolate:NADP+ oxidoreductase (EC 1.5.1.5), encoded by folD [LSE_RS06345].
- H2O + 5-10-Methenyltetrahydrofolate <=> H+ + 10-Formyltetrahydrofolate in the cytosol. 5,10-Methenyltetrahydrofolate 5-hydrolase(decyclizing) (EC 3.5.4.9), encoded by LSE_RS09375 or folD [LSE_RS06345].
- ATP + Formate + Tetrahydrofolate <=> ADP + Phosphate + 10-Formyltetrahydrofolate in the cytosol. Formate:tetrahydrofolate ligase (ADP-forming) (EC 6.3.4.3), encoded by LSE_RS09375.
- NAD + 5-Methyltetrahydrofolate <=> NADH + H+ + 5-10-Methylenetetrahydrofolate in the cytosol. 5-methyltetrahydrofolate:NAD+ oxidoreductase (EC 1.5.1.20), encoded by LSE_RS08175.
- ATP + 5-Formyltetrahydrofolate => ADP + Phosphate + 5-10-Methenyltetrahydrofolate in the cytosol. 5-Formyltetrahydrofolate cyclo-ligase (ADP-forming) (EC 6.3.3.2), encoded by LSE_RS06225.
- NADP + Tetrahydrofolate <=> NADPH + H+ + Dihydrofolate in the cytosol. 5,6,7,8-Tetrahydrofolate:NADP+ oxidoreductase (EC 1.5.1.3), encoded by LSE_RS09360.
- NADP + Dihydrofolate <=> NADPH + H+ + Folate in the cytosol. Dihydrofolate:NADP+ oxidoreductase (EC 1.5.1.3), encoded by LSE_RS09360.

Subsystem: One carbon pool by folate